A KEGG organism pathway
Organism: Gluconobacter sphaericus (Prokaryotes > Bacteria > Alphaproteobacteria > Gluconobacter)
The steps and any description are KEGG's general ones. This genome's genes are matched to them by orthology.

## Reactions
- UDP-glucose <=> UDP-glucuronate. UDP-glucose + H2O + 2 NAD+ <=> UDP-glucuronate + 2 NADH + 2 H+ (R00286, EC 1.1.1.22). Catalysed by UDPglucose 6-dehydrogenase: IGS75_04965.
- D-Glucose 1-phosphate => UDP-glucose. UTP + D-Glucose 1-phosphate <=> Diphosphate + UDP-glucose (R00289, EC 2.7.7.9). Catalysed by UTP--glucose-1-phosphate uridylyltransferase: galU (IGS75_00230).
- D-Xylonolactone <=> D-Xylonate. D-Xylonolactone + H2O <=> D-Xylonate (R02427, EC 3.1.1.110). Catalysed by xylono-1,5-lactonase: IGS75_10355.
- D-Ribulose 5-phosphate <=> D-Xylulose 5-phosphate (R01529, EC 5.1.3.1). Catalysed by ribulose-phosphate 3-epimerase: rpe (IGS75_07755).
- D-Ribulose <=> D-Ribulose 5-phosphate. ATP + D-Ribulose <=> ADP + D-Ribulose 5-phosphate (R01526, EC 2.7.1.47). Catalysed by D-ribulokinase: IGS75_12205.

Name of this pathway: Pentose and glucuronate interconversions - Gluconobacter sphaericus
KEGG pathway gsp00040
Class: Metabolism > Carbohydrate metabolism
